Organism: Luteolibacter luteus G-1-1-1, genome GCF_012913485.1 (Verrucomicrobiota); 22 of 26 orthologous groups of one pathway present.

- AlaS, Alanyl-tRNA synthetase (COG0013; EC 6.1.1.7): HHL09_RS12485 (WP_169454966.1, 940 aa)
- AsnS, Aspartyl/asparaginyl-tRNA synthetase (COG0017; EC 6.1.1.22): HHL09_RS18380 (WP_169456088.1, 455 aa)
- ArgS, Arginyl-tRNA synthetase (COG0018; EC 6.1.1.19): HHL09_RS25800 (WP_169457535.1, 583 aa)
- AspS, Aspartyl-tRNA synthetase (COG0173; EC 6.1.1.12): HHL09_RS05775 (WP_169453619.1, 600 aa)
- CysS, Cysteinyl-tRNA synthetase (COG0215; EC 6.1.1.16): HHL09_RS22835 (WP_169456987.1, 463 aa)
- GatA, Asp-tRNAAsn/Glu-tRNAGln amidotransferase A subunit or related amidase (COG0154; EC 6.3.5.7): HHL09_RS03755 (WP_169453148.1, 576 aa), HHL09_RS10450 (WP_169454588.1, 719 aa), HHL09_RS22625 (WP_169456946.1, 473 aa)
- GatB, Asp-tRNAAsn/Glu-tRNAGln amidotransferase B subunit (COG0064): HHL09_RS02095 (WP_169452843.1, 483 aa)
- GatC, Asp-tRNAAsn/Glu-tRNAGln amidotransferase C subunit (COG0721): HHL09_RS22620 (WP_169456945.1, 97 aa)
- GRS1, Glycyl-tRNA synthetase (COG0423; EC 6.1.1.14): HHL09_RS08385 (WP_169454116.1, 526 aa)
- HisS, Histidyl-tRNA synthetase (COG0124; EC 6.1.1.21): HHL09_RS05765 (WP_169453617.1, 431 aa)
- IleS, Isoleucyl-tRNA synthetase (COG0060; EC 6.1.1.5): HHL09_RS13980 (WP_169455246.1, 915 aa)
- LeuS, Leucyl-tRNA synthetase (COG0495; EC 6.1.1.4): HHL09_RS11805 (WP_169454839.1, 846 aa)
- LysU, Lysyl-tRNA synthetase (class II) (COG1190; EC 6.1.1.6): HHL09_RS08930 (WP_169454211.1, 489 aa)
- MetG, Methionyl-tRNA synthetase (COG0143; EC 6.1.1.10): HHL09_RS16195 (WP_169455664.1, 519 aa)
- PheS, Phenylalanyl-tRNA synthetase alpha subunit (COG0016; EC 6.1.1.20): HHL09_RS17405 (WP_169455894.1, 339 aa)
- PheT, Phenylalanyl-tRNA synthetase beta subunit (COG0072; EC 6.1.1.20): HHL09_RS17400 (WP_169455893.1, 793 aa)
- ProS, Prolyl-tRNA synthetase (COG0442; EC 6.1.1.15): HHL09_RS08315 (WP_169454102.1, 506 aa)
- SerS, Seryl-tRNA synthetase (COG0172; EC 6.1.1.11): HHL09_RS14195 (WP_169455286.1, 427 aa)
- TrpS, Tryptophanyl-tRNA synthetase (COG0180; EC 6.1.1.2): HHL09_RS01075 (WP_169452655.1, 322 aa)
- TyrS, Tyrosyl-tRNA synthetase (COG0162; EC 6.1.1.1): HHL09_RS18570 (WP_169456126.1, 393 aa)
- ThrS, Threonyl-tRNA synthetase (COG0441; EC 6.1.1.3): HHL09_RS20850 (WP_169456587.1, 624 aa)
- ValS, Valyl-tRNA synthetase (COG0525; EC 6.1.1.9): HHL09_RS21695 (WP_169456741.1, 902 aa)
Not found in this genome: GlyS (COG0751), GlyQ (COG0752), LysS (COG1384), SepRS (COG2024)

Pathway or system: Aminoacyl-tRNA synthetases.
